NAD(+) biosynthesis in Etheostoma spectabile

Class: Cofactor biosynthesis. Proteins placed by automatic annotation (unreviewed entries).

Sub-pathway: nicotinamide D-ribonucleotide from 5-phospho-alpha-D-ribose 1-diphosphate and nicotinamide
Step 1 of 1: nicotinamide phosphoribosyltransferase (EC 2.4.2.12). Genes: FQN60_005659 (A0A5J5CDW5), FQN60_009809 (A0A5J5DK80)
  beta-nicotinamide D-ribonucleotide + diphosphate = 5-phospho-alpha-D-ribose 1-diphosphate + nicotinamide + H(+) [RHEA:16149]

Sub-pathway: nicotinate D-ribonucleotide from nicotinate
Step 1 of 1: nicotinate phosphoribosyltransferase (EC 6.3.4.21). Genes: FQN60_012726 (A0A5J5DBY3)
  5-phospho-alpha-D-ribose 1-diphosphate + nicotinate + ATP + H2O = nicotinate beta-D-ribonucleotide + ADP + phosphate + diphosphate [RHEA:36163]

Sub-pathway: quinolinate from L-kynurenine
Step 3 of 3: 3-hydroxyanthranilate 3,4-dioxygenase (EC 1.13.11.6). Genes: HAAO (FQN60_015288, A0A5J5CU87)
  3-hydroxyanthranilate + O2 = (2Z,4Z)-2-amino-3-carboxymuconate 6-semialdehyde [RHEA:17953]

Sub-pathway: nicotinate D-ribonucleotide from quinolinate
Step 1 of 1: nicotinate-nucleotide diphosphorylase (carboxylating) (EC 2.4.2.19). Genes: FQN60_011641 (A0A5J5DM52)
  nicotinate beta-D-ribonucleotide + CO2 + diphosphate = quinolinate + 5-phospho-alpha-D-ribose 1-diphosphate + 2 H(+) [RHEA:12733]

Sub-pathway: deamido-NAD(+) from nicotinate D-ribonucleotide
Step 1 of 1: nicotinate-nucleotide adenylyltransferase (EC 2.7.7.18); nicotinamide-nucleotide adenylyltransferase (EC 2.7.7.1). Genes: FQN60_016534 (A0A5J5CZ82)
  nicotinate beta-D-ribonucleotide + ATP + H(+) = deamido-NAD(+) + diphosphate [RHEA:22860]
  beta-nicotinamide D-ribonucleotide + ATP + H(+) = diphosphate + NAD(+) [RHEA:21360]

Sub-pathway: NAD(+) from deamido-NAD(+) (L-Gln route)
Step 1 of 1: NAD(+) synthase (glutamine-hydrolyzing) (EC 6.3.5.1). Genes: FQN60_004387 (A0A5J5CXP6)
  deamido-NAD(+) + L-glutamine + ATP + H2O = L-glutamate + AMP + diphosphate + NAD(+) + H(+) [RHEA:24384]
